A KEGG organism pathway
Organism: Bacillus siamensis (Prokaryotes > Bacteria > Bacilli > Bacillus)
Derived from the reference map by orthology, which does not show that the pathway is active here.

Reactions
* UDP-glucose <=> UDP-glucuronate. UDP-glucose + H2O + 2 NAD+ <=> UDP-glucuronate + 2 NADH + 2 H+ (R00286, EC 1.1.1.22). Catalysed by UDPglucose 6-dehydrogenase: CWD84_02375, CWD84_02690.
* Xylitol <=> D-Xylulose. Xylitol + NAD+ <=> D-Xylulose + NADH + H+ (R01896, EC 1.1.1.14). Catalysed by L-iditol 2-dehydrogenase: CWD84_18795.
* D-Xylulose <=> D-Xylulose 5-phosphate. ATP + D-Xylulose <=> ADP + D-Xylulose 5-phosphate (R01639, EC 2.7.1.17). Catalysed by xylulokinase: xylB (CWD84_12240).
* D-Glucose 1-phosphate => UDP-glucose. UTP + D-Glucose 1-phosphate <=> Diphosphate + UDP-glucose (R00289, EC 2.7.7.9). Catalysed by UTP--glucose-1-phosphate uridylyltransferase: galU (CWD84_02645), galU (CWD84_11840).
* D-Xylose <=> D-Xylulose (R01432, EC 5.3.1.5). Catalysed by xylose isomerase: xylA (CWD84_12245).
* D-Xylulose <=> D-Lyxose (R01898, EC 5.3.1.15). Catalysed by D-lyxose ketol-isomerase: CWD84_19810.
* Pectate => 4-(4-Deoxy-alpha-D-gluc-4-enuronosyl)-D-galacturonate. Pectate <=> 4-(4-Deoxy-alpha-D-gluc-4-enuronosyl)-D-galacturonate + Pectate (R02361, EC 4.2.2.2). Catalysed by pectate lyase: CWD84_18200.
* D-Ribulose 5-phosphate <=> D-Xylulose 5-phosphate (R01529, EC 5.1.3.1). Catalysed by ribulose-phosphate 3-epimerase: CWD84_13415.
* D-Ribulose <=> D-Ribulose 5-phosphate. ATP + D-Ribulose <=> ADP + D-Ribulose 5-phosphate (R01526, EC 2.7.1.16). Catalysed by L-ribulokinase: araB (CWD84_06520).
* L-Arabinose <=> L-Ribulose (R01761, EC 5.3.1.4). Catalysed by L-arabinose isomerase: CWD84_06515.
* L-Ribulose <=> L-Ribulose 5-phosphate. ATP + L-Ribulose <=> ADP + L-Ribulose 5-phosphate (R02439, EC 2.7.1.16). Catalysed by L-ribulokinase: araB.
* L-Ribulose 5-phosphate <=> D-Xylulose 5-phosphate (R05850, EC 5.1.3.4). Catalysed by L-ribulose-5-phosphate 4-epimerase: araD (CWD84_06525).

Compounds on the reference map, across all species
Pyruvate; 2-Oxoglutarate; UDP-glucose; D-Glucose 1-phosphate; Glycerone phosphate; Glycerol; UDP-glucuronate; D-Xylose; D-Glucuronate; D-Ribulose 5-phosphate; 2-Dehydro-3-deoxy-D-gluconate; D-Arabinose; D-Xylulose 5-phosphate; L-Arabinose; Glycolaldehyde; D-Ribulose; D-Xylulose; L-Xylulose; D-Galacturonate; Xylitol; 2,5-Dioxopentanoate; Pectate; Ribitol; D-Lyxose; D-Xylonate; L-Ribulose; D-Mannonate; L-Arabitol; D-Tagaturonate; 3-Dehydro-L-gulonate; Pectin; CDP-ribitol; L-Gulonate; D-Altronate; D-Fructuronate; D-Ribitol 5-phosphate; L-Ribulose 5-phosphate; L-Lyxose; D-Arabitol; D-Xylonolactone; Digalacturonate; L-Glyceraldehyde; D-Xylono-1,4-lactone; beta-D-Glucuronoside; L-Xylulose 5-phosphate; 2-Dehydro-3-deoxy-D-xylonate; 5-Dehydro-4-deoxy-D-glucuronate; (4S)-4,6-Dihydroxy-2,5-dioxohexanoate; (4R,5S)-4,5,6-Trihydroxy-2,3-dioxohexanoate; D-Glucuronate 1-phosphate; L-Xylonate; L-Lyxonate; 4-(4-Deoxy-alpha-D-gluc-4-enuronosyl)-D-galacturonate; L-Xylulose 1-phosphate; 3-Dehydro-L-gulonate 6-phosphate; L-Galactonate; 2-Dehydro-3-deoxy-L-galactonate; D-Ribulose 1-phosphate; 4-Deoxy-L-threo-hex-4-enopyranuronate

Name of this pathway: Pentose and glucuronate interconversions - Bacillus siamensis
KEGG pathway bsia00040
Class: Metabolism > Carbohydrate metabolism

Related pathways
* Glycolysis / Gluconeogenesis; Citrate cycle (TCA cycle); Pentose phosphate pathway; Galactose metabolism; Ascorbate and aldarate metabolism; Starch and sucrose metabolism; Amino sugar and nucleotide sugar metabolism; Glycerolipid metabolism; Inositol phosphate metabolism; Riboflavin metabolism
